# RNA processing > RNA modification > mRNA methylation

Organism: Carica papaya
Source: MapMan bin assignment (PLAZA 5.0)

RNA processing > RNA modification > mRNA methylation > adenosine N6-methylation (6):
Cpa.g.sc312.3 Cpa.g.sc104.20 Cpa.g.sc1337.1 Cpa.g.sc35.80 Cpa.g.sc42.153 Cpa.g.sc104.21

RNA processing > RNA modification > mRNA methylation > N6-methyladenosine methylation reading (7):
- Cpa.g.sc10.5
- Cpa.g.sc113.43
- Cpa.g.sc119.30
- Cpa.g.sc146.48
- Cpa.g.sc2153.1
- Cpa.g.sc51.111
- Cpa.g.sc91.65

RNA processing > RNA modification > mRNA methylation > N6-methyladenosine demethylation (2):
Cpa.g.sc1652.2, Cpa.g.sc6.243

RNA processing > RNA modification > mRNA methylation > N6-methylated AMP degradation (1):
- Cpa.g.sc198.24

Identifier: 16.5.8
Parent bin: RNA processing > RNA modification
Child terms with annotated genes: RNA processing > RNA modification > mRNA methylation > adenosine N6-methylation (6); RNA processing > RNA modification > mRNA methylation > N6-methyladenosine methylation reading (7); RNA processing > RNA modification > mRNA methylation > N6-methyladenosine demethylation (2); RNA processing > RNA modification > mRNA methylation > N6-methylated AMP degradation (1)
